A KEGG organism pathway
Organism: Bartonella sp. 1-1C (Prokaryotes > Bacteria > Alphaproteobacteria > Bartonella)
Projected from a reference pathway through KEGG orthologs, so not all of it need apply to this organism.

## Reaction sequence 1
(1) L-Glutamate => N-Acetyl-L-glutamate. Acetyl-CoA + L-Glutamate <=> CoA + N-Acetyl-L-glutamate (R00259, EC 2.3.1.1). Catalysed by glutamate N-acetyltransferase / amino-acid N-acetyltransferase: B11Cv2_002200.
(2) N-Acetyl-L-glutamate => N-Acetyl-L-glutamate 5-phosphate. ATP + N-Acetyl-L-glutamate <=> ADP + N-Acetyl-L-glutamate 5-phosphate (R02649, EC 2.7.2.8). Catalysed by acetylglutamate kinase: B11Cv2_013590.
(3) N-Acetyl-L-glutamate 5-phosphate => N-Acetyl-L-glutamate 5-semialdehyde. N-Acetyl-L-glutamate 5-semialdehyde + Orthophosphate + NADP+ <=> N-Acetyl-L-glutamate 5-phosphate + NADPH + H+ (R03443, EC 1.2.1.38). Catalysed by N-acetyl-gamma-glutamyl-phosphate reductase: B11Cv2_005250.
(4) N-Acetyl-L-glutamate 5-semialdehyde => N-Acetylornithine. N-Acetylornithine + 2-Oxoglutarate <=> N-Acetyl-L-glutamate 5-semialdehyde + L-Glutamate (R02283, EC 2.6.1.11). Catalysed by acetylornithine/N-succinyldiaminopimelate aminotransferase: B11Cv2_014060.
(5) N-Acetylornithine <=> L-Ornithine. N-Acetylornithine + L-Glutamate <=> L-Ornithine + N-Acetyl-L-glutamate (R02282, EC 2.3.1.35). Catalysed by glutamate N-acetyltransferase / amino-acid N-acetyltransferase: B11Cv2_002200.

## Reaction sequence 2
(1) Carbamoyl phosphate + L-Ornithine => L-Citrulline. Carbamoyl phosphate + L-Ornithine <=> Orthophosphate + L-Citrulline (R01398, EC 2.1.3.3). Catalysed by ornithine carbamoyltransferase: B11Cv2_014050.
(2) L-Citrulline + L-Aspartate => N-(L-Arginino)succinate. ATP + L-Citrulline + L-Aspartate <=> AMP + Diphosphate + N-(L-Arginino)succinate (R01954, EC 6.3.4.5). Catalysed by argininosuccinate synthase: B11Cv2_013230.
(3) N-(L-Arginino)succinate => L-Arginine + Fumarate. N-(L-Arginino)succinate <=> Fumarate + L-Arginine (R01086, EC 4.3.2.1). Catalysed by argininosuccinate lyase: B11Cv2_012560.

## Reaction sequence 3 (genes listed for only part of it)
(1) Ammonia => L-Glutamine. ATP + L-Glutamate + Ammonia <=> ADP + Orthophosphate + L-Glutamine (R00253, EC 6.3.1.2). Catalysed by glutamine synthetase: B11Cv2_001340, B11Cv2_007070.
(2) L-Glutamine => Carbamoyl phosphate. 2 ATP + L-Glutamine + HCO3- + H2O <=> 2 ADP + Orthophosphate + L-Glutamate + Carbamoyl phosphate (R00575, EC 6.3.5.5). Catalysed by carbamoyl-phosphate synthase large subunit: B11Cv2_009800; carbamoyl-phosphate synthase small subunit: B11Cv2_009790.
(3) Carbamoyl phosphate => L-Citrulline. Reaction R01398 (B11Cv2_014050), as in step 1 of reaction sequence 2.
(4) L-Citrulline => N-(L-Arginino)succinate. Reaction R01954 (B11Cv2_013230), as in step 2 of reaction sequence 2.
(5) N-(L-Arginino)succinate => L-Arginine. Reaction R01086 (B11Cv2_012560), as in step 3 of reaction sequence 2.
(6) L-Arginine => CO2 + Ammonia. Reaction R13308. No gene is listed for this step.

## Further reactions
* L-Glutamate <=> Ammonia. L-Glutamate + NAD+ + H2O <=> 2-Oxoglutarate + Ammonia + NADH + H+ (R00243, EC 1.4.1.2). Catalysed by glutamate dehydrogenase: B11Cv2_012490.
* L-Glutamine => Ammonia. L-Glutamine + H2O <=> L-Glutamate + Ammonia (R00256, EC 3.5.1.2, 6.3.5.5). Catalysed by carbamoyl-phosphate synthase large subunit: B11Cv2_009800; carbamoyl-phosphate synthase small subunit: B11Cv2_009790; phosphoribosylformylglycinamidine synthase subunit PurQ / glutaminase: B11Cv2_006650.
* 2-Oxoglutarate => L-Glutamate. L-Aspartate + 2-Oxoglutarate <=> Oxaloacetate + L-Glutamate (R00355, EC 2.6.1.1). Catalysed by aspartate aminotransferase: B11Cv2_009820.

Name of this pathway: Arginine biosynthesis - Bartonella sp. 1-1C
KEGG pathway baro00220
Class: Metabolism > Amino acid metabolism

## Modules complete in this genome
* Ornithine biosynthesis, glutamate => ornithine (M00028)
* Arginine biosynthesis, ornithine => arginine (M00844)
